Cyanoamino acid metabolism - Mannheimia bovis
KEGG pathway mbos00460
Organism: Mannheimia bovis (Prokaryotes > Bacteria > other Gammaproteobacteria > Mannheimia)
Derived from the reference map by orthology, which does not show that the pathway is active here.
Class: Metabolism > Metabolism of other amino acids

[Reactions]
L-Aspartate => L-Asparagine. ATP + L-Aspartate + Ammonia <=> AMP + Diphosphate + L-Asparagine (R00483, EC 6.3.1.1). Catalysed by aspartate--ammonia ligase: ICJ55_02320.
L-Asparagine => L-Aspartate. L-Asparagine + H2O <=> L-Aspartate + Ammonia (R00485, EC 3.5.1.1). Catalysed by L-asparaginase: ICJ55_07620.
Glycine <=> L-Serine. 5,10-Methylenetetrahydrofolate + Glycine + H2O <=> Tetrahydrofolate + L-Serine (R00945, EC 2.1.2.1). Catalysed by glycine hydroxymethyltransferase: ICJ55_04915.
